L-proline degradation into L-glutamate in Edaphobacter modestus

Class: Amino-acid degradation. Proteins placed by automatic annotation (unreviewed entries).

Sub-pathway: L-glutamate from L-proline
Step 1 of 2: proline dehydrogenase (EC 1.5.5.2). Genes: BDD14_1917 (A0A4Q7YT59)
  L-proline + a quinone = (S)-1-pyrroline-5-carboxylate + a quinol + H(+) [RHEA:23784]
